Pathway: Tyrosine metabolism - Aquirufa nivalisilvae
KEGG pathway psez00350
Organism: Aquirufa nivalisilvae (Prokaryotes > Bacteria > Bacteroidota > Aquirufa)
Genes are placed on KEGG's reference pathway by orthology. The organism may not use every step.
Class: Metabolism > Amino acid metabolism

## Reactions
L-Tyrosine <=> 3-(4-Hydroxyphenyl)pyruvate. L-Tyrosine + 2-Oxoglutarate <=> 3-(4-Hydroxyphenyl)pyruvate + L-Glutamate (R00734, EC 2.6.1.1, 2.6.1.9). Catalysed by aspartate aminotransferase: aspB (HME7025_00474); histidinol-phosphate aminotransferase: hisC (HME7025_01359), HME7025_02600.
Tyramine => 4-Hydroxyphenylacetaldehyde. Tyramine + H2O + Oxygen <=> 4-Hydroxyphenylacetaldehyde + Ammonia + Hydrogen peroxide (R02382, EC 1.4.3.4). Catalysed by monoamine oxidase: aofH (HME7025_00382).
Dopamine => 3,4-Dihydroxyphenylacetaldehyde. Dopamine + H2O + Oxygen <=> 3,4-Dihydroxyphenylacetaldehyde + Ammonia + Hydrogen peroxide (R04300, EC 1.4.3.4). Catalysed by monoamine oxidase: aofH.
3-Methoxytyramine => 3-Methoxy-4-hydroxyphenylacetaldehyde. 3-Methoxytyramine + H2O + Oxygen <=> 3-Methoxy-4-hydroxyphenylacetaldehyde + Hydrogen peroxide + Ammonia (R04890, EC 1.4.3.4). Catalysed by monoamine oxidase: aofH.
L-Noradrenaline => 3,4-Dihydroxymandelaldehyde. L-Noradrenaline + H2O + Oxygen <=> 3,4-Dihydroxymandelaldehyde + Ammonia + Hydrogen peroxide (R02532, EC 1.4.3.4). Catalysed by monoamine oxidase: aofH.
L-Normetanephrine => 3-Methoxy-4-hydroxyphenylglycolaldehyde. L-Normetanephrine + H2O + Oxygen <=> 3-Methoxy-4-hydroxyphenylglycolaldehyde + Ammonia + Hydrogen peroxide (R04893, EC 1.4.3.4). Catalysed by monoamine oxidase: aofH.
L-Adrenaline => 3,4-Dihydroxymandelaldehyde. L-Adrenaline + H2O + Oxygen <=> 3,4-Dihydroxymandelaldehyde + Methylamine + Hydrogen peroxide (R02919, EC 1.4.3.4). Catalysed by monoamine oxidase: aofH.
L-Metanephrine => 3-Methoxy-4-hydroxyphenylglycolaldehyde. L-Metanephrine + H2O + Oxygen <=> 3-Methoxy-4-hydroxyphenylglycolaldehyde + Hydrogen peroxide + Methylamine (R04894, EC 1.4.3.4). Catalysed by monoamine oxidase: aofH.
